One subsystem of phaeogem Undaria pinnatifida, a genome-scale metabolic model of Undaria pinnatifida: 4 reactions and 9 genes.

- D-glucopyranose 6-phosphate + NADP+ => H+ + 6-phospho D-glucono-1,5-lactone + NADPH in the cytosol. D-Glucose-6-phosphate:NADP+ 1-oxoreductase, encoded by (UNPIN0193CG0170) or (UNPIN0012CG0270).
- D-threo-isocitrate + NADP+ <=> 2-oxoglutarate + CO2 + NADPH in the cytosol. IDH (ambiguous), encoded by UNPIN0088CG0400.
- NAD+ + ATP => H+ + NADP+ + ADP in the cytosol. ATP:NAD+ 2'-phosphotransferase, encoded by (UNPIN0304CG0160) or (UNPIN0315CG0130 and UNPIN0347CG0100) or (UNPIN0347CG0100) or (UNPIN0262CG0090) or (UNPIN0315CG0130) or (UNPIN1141CG0050) or (UNPIN0436CG0070).
- NADH + ATP => H+ + NADPH + ADP in the cytosol. NADH kinase, encoded by (UNPIN0262CG0090) or (UNPIN0347CG0100).

Genes: UNPIN0193CG0170, UNPIN0012CG0270, UNPIN0088CG0400, UNPIN0304CG0160, UNPIN0315CG0130, UNPIN0347CG0100, UNPIN0262CG0090, UNPIN1141CG0050, UNPIN0436CG0070

Subsystem: NAD/NADP-NADH/NADPH cytosolic interconversion (yeast)